Redox homeostasis > thiol-based redox regulation > thioredoxin activities > plastidial thioredoxin *(TrxL1)
Solanum tuberosum, MapMan bin assignment (Mercator4 v7, UniTato)

Identifier: 9.3.3.8
Parent bin: Redox homeostasis > thiol-based redox regulation > thioredoxin activities

Genes assigned to this bin (1):
- Soltu.DM.04G037090
